One subsystem of EMBL GEMs Salinimicrobium xinjiangense DSM 19287, a genome-scale metabolic model of Salinimicrobium xinjiangense DSM 19287: 3 reactions and 3 genes.
The model file names no subsystems; reactions are grouped by the subsystem or pathway that their identifiers have in BiGG, VMH, KEGG or MetaCyc, so a group may be only a fragment of its pathway.

1. Adenylate kinase (Inorganic triphosphate), EC 2.7.4.3
   AMP + Inorganic triphosphate ⇌ ADP + Diphosphate  (cytosol)
   Genes: WP_084625602.1

2. CTP synthase  NH3, EC 6.3.4.2
   ATP + Ammonium + UTP → ADP + CTP + 2 H+ + Phosphate  (cytosol)
   Genes: WP_029038619.1

3. 5-Methylcytosine aminohydrolase, EC 3.5.4.1
   H+ + H2O + 5-Methylcytosine ⇌ Ammonium + Thymine  (cytosol)
   Genes: WP_029036237.1

Subsystem: Nucleotide Metabolism